Arginine and proline metabolism in Lachnospira pectinoschiza ERR1022352
Subsystem of AGORA2 Lachnospira pectinoschiza ERR1022352, a genome-scale metabolic model of Lachnospira pectinoschiza ERR1022352, version 2.01. It holds 14 reactions and 17 genes.
Reactions are grouped by the subsystem they have in other AGORA2 strains.

- 5-Deoxyadenosine + Water -> 5-deoxyribose + Adenine in the cytoplasm. 5-deoxyadenosine nuclosidase, no gene assigned.
- N(2)-acetyl-L-ornithine + 2-Oxoglutarate <-> 2-acetamido-5-oxopentanoate + L-glutamate in the cytoplasm. acetylornithine transaminase (EC 2.6.1.11), encoded by ERR1022352.contigs.RAST.CDS.2269 or ERR1022352.contigs.RAST.CDS.1501.
- ATP + L-glutamate -> ADP + L-Glutamate 5-phosphate in the cytoplasm. glutamate 5-kinase (EC 2.7.2.11), encoded by ERR1022352.contigs.RAST.CDS.1040.
- L-Glutamate 5-phosphate + proton + Nicotinamide adenine dinucleotide phosphate - reduced <-> L-Glutamate 5-semialdehyde + Nicotinamide adenine dinucleotide phosphate + hydrogenphosphate in the cytoplasm. Glutamate-5-semialdehyde dehydrogenase, reversible (EC 1.2.1.41), encoded by ERR1022352.contigs.RAST.CDS.1044.
- N(2)-acetyl-L-ornithine + L-glutamate <-> N-acetyl-L-glutamate(2-) + Ornithine in the cytoplasm. ornithine transacetylase (EC 2.3.1.35), encoded by ERR1022352.contigs.RAST.CDS.2267.
- N-acetyl-L-glutamate(2-) + ATP -> N-acetyl-L-gamma-glutamyl phosphate(3-) + ADP in the cytoplasm. acetylglutamate kinase (EC 2.7.2.8), encoded by ERR1022352.contigs.RAST.CDS.2268.
- L-arginine + proton -> agmatinium(2+) + Carbon dioxide in the cytoplasm. arginine decarboxylase (EC 4.1.1.19), encoded by ERR1022352.contigs.RAST.CDS.765 or ERR1022352.contigs.RAST.CDS.2393.
- agmatinium(2+) + Water -> N-Carbamoylputrescine + Ammonium in the cytoplasm. Agmantine deiminase (EC 3.5.3.12), encoded by ERR1022352.contigs.RAST.CDS.2397.
- ATP + Carbon dioxide + Ammonium <-> ADP + Carbamoyl phosphate + 2 proton in the cytoplasm. Carbamate kinase (EC 2.7.2.2), encoded by ERR1022352.contigs.RAST.CDS.1825.
- 2-Oxoglutarate + erythro-4-hydroxy-L-glutamate(1-) -> 4-hydroxy-2-oxoglutarate(2-) + L-glutamate in the cytoplasm. L-Erythro-4-Hydroxyglutamate:2-Oxoglutarate Aminotransferase (EC 2.6.1.1), encoded by ERR1022352.contigs.RAST.CDS.1312 or ERR1022352.contigs.RAST.CDS.385 or ERR1022352.contigs.RAST.CDS.2292.
- 4-hydroxy-2-oxoglutarate(2-) <-> glyoxylate + Pyruvate in the cytoplasm. 2-dehydro-3-deoxy-phosphogluconate aldolase (EC 4.1.2.14), encoded by ERR1022352.contigs.RAST.CDS.2449 and ERR1022352.contigs.RAST.CDS.2449.
- 5-Methylthioadenosine + Water -> 5-Methylthio-D-ribose + Adenine in the cytoplasm. methylthioadenosine nucleosidase (EC 3.2.2.16), encoded by (ERR1022352.contigs.RAST.CDS.807 or ERR1022352.contigs.RAST.CDS.748) and (ERR1022352.contigs.RAST.CDS.748 or ERR1022352.contigs.RAST.CDS.807).
- Nicotinamide adenine dinucleotide phosphate + L-proline <-> 1-Pyrroline-5-carboxylate + 2 proton + Nicotinamide adenine dinucleotide phosphate - reduced in the cytoplasm. L-ProlineNADP+ 5-oxidoreductase (EC 1.5.1.2), encoded by ERR1022352.contigs.RAST.CDS.1181.
- Nicotinamide adenine dinucleotide + L-proline -> 1-Pyrroline-5-carboxylate + 2 proton + Nicotinamide adenine dinucleotide - reduced in the cytoplasm. L-ProlineNAD+ 5-Oxidoreductase (EC 1.5.1.2, 1.5.99.8), encoded by ERR1022352.contigs.RAST.CDS.1181.